L-phenylalanine degradation in Exophiala oligosperma

Class: Amino-acid degradation. Proteins placed by automatic annotation (unreviewed entries).

Sub-pathway: acetoacetate and fumarate from L-phenylalanine
Step 6 of 6: fumarylacetoacetase (EC 3.7.1.2). Genes: PV06_02880 (A0A0D2DNE4), PV06_02477 (A0A0D2DW45), PV06_00591 (A0A0D2DXY9)
  4-fumarylacetoacetate + H2O = acetoacetate + fumarate + H(+) [RHEA:10244]

Not placed at a step:
Other members. Genes: PV06_11291 (A0A0D2A840), PV06_02479 (A0A0D2CAE4), PV06_08700 (A0A0D2D6Q0), PV06_07294 (A0A0D2DFC3), PV06_01283 (A0A0D2DZY8), PV06_00573 (A0A0D2EJ20)
